# Thyroid hormone synthesis - Prionailurus viverrinus (fishing cat)
KEGG pathway pviv04918
Organism: Prionailurus viverrinus (fishing cat) (Eukaryotes > Animals > Mammals > Carnivora)
Genes are placed on KEGG's reference pathway by orthology. The organism may not use every step.
Class: Organismal Systems > Endocrine system

[Interactions and regulation (reference wiring, genes placed by orthology)]
  TSHB/CGA activates TSHR.
  TSHR activates GNAS/125161530 [GNAS] and GNAQ.
  GNAQ activates PLCB4 group (PLCB4, PLCB1, PLCB2, PLCB3).
  PLCB4 group activates Diacylglycerol and D-myo-Inositol 1,4,5-trisphosphate.
  D-myo-Inositol 1,4,5-trisphosphate activates ITPR1/ITPR2/ITPR3.
  Diacylglycerol activates PRKCA/PRKCB/PRKCG.
  PRKCA/PRKCB/PRKCG activates PAX8 and CREB1 group (CREB1, ATF2, ATF4, CREB3L1, CREB3L2, CREB3, CREB3L4, CREB3L3, CREB5, ATF6B).
  CREB1 group induces expression of TG.
  PAX8 induces expression of TG.
  GNAS/125161530 [GNAS] activates ADCY1 group (ADCY1, ADCY2, ADCY3, ADCY4, ADCY5, ADCY6, ADCY7, ADCY8, ADCY9).
  ADCY1 group activates 3',5'-Cyclic AMP.
  3',5'-Cyclic AMP activates PRKACA/PRKACB.
  PRKACA/PRKACB activates PAX8 and CREB1 group.
  ASGR1/ASGR2 binds TG.
  DUOXA2 activates DUOX1/DUOX2.
  3-Iodo-L-tyrosine binds TG.
  3,5-Diiodo-L-tyrosine binds TG.
  Triiodothyronine binds TG.
  Thyroxine binds TG.
  LRP2 binds TG.

[Genes]
  GSR (125163581): glutathione reductase (NADPH) [K00383; EC 1.8.1.7]
  TPO (125158263): thyroid peroxidase [K00431; EC 1.11.1.8]
  GPX1 (125154334): glutathione peroxidase [K00432; EC 1.11.1.9]
  GPX5 (125165506): glutathione peroxidase [K00432; EC 1.11.1.9]
  GPX6 (125165507): glutathione peroxidase [K00432; EC 1.11.1.9]
  GPX2 (125167188): glutathione peroxidase [K00432; EC 1.11.1.9]
  GPX7 (125172094): glutathione peroxidase [K00432; EC 1.11.1.9]
  GPX3 (125173605): glutathione peroxidase [K00432; EC 1.11.1.9]
  GPX8 (125174682): glutathione peroxidase [K00432; EC 1.11.1.9]
  FXYD2 (125176144): sodium/potassium-transporting ATPase subunit gamma isoform X1 [K01538]
  ATP1A3 (125153682): sodium/potassium-transporting ATPase subunit alpha-3 [K01539; EC 7.2.2.13]
  125155526: sodium/potassium-transporting ATPase subunit alpha-2 [K01539; EC 7.2.2.13]
  ATP1A4 (125155609): sodium/potassium-transporting ATPase subunit alpha-4 isoform X1 [K01539; EC 7.2.2.13]
  ATP1A1 (125172328): sodium/potassium-transporting ATPase subunit alpha-1 isoform X1 [K01539; EC 7.2.2.13]
  ATP1B2 (125151406): sodium/potassium-transporting ATPase subunit beta-2 [K01540]
  ATP1B1 (125154991): sodium/potassium-transporting ATPase subunit beta-1 [K01540]
  ATP1B4 (125157437): protein ATP1B4 isoform X1 [K01540]
  ATP1B3 (125175119): sodium/potassium-transporting ATPase subunit beta-3 [K01540]
  PRKCA (125151135): protein kinase C alpha type [K02677; EC 2.7.11.13]
  TSHR (125168242): thyrotropin receptor [K04249]
  PRKACA (125160305): cAMP-dependent protein kinase catalytic subunit alpha isoform X1 [K04345; EC 2.7.11.11]
  PRKACB (125172461): cAMP-dependent protein kinase catalytic subunit beta isoform X1 [K04345; EC 2.7.11.11]
  ATF4 (125169892): cyclic AMP-dependent transcription factor ATF-4 [K04374]
  ATF2 (125172214): cyclic AMP-dependent transcription factor ATF-2 isoform X1 [K04450]
  125161530: neuroendocrine secretory protein 55 [K04632]
  GNAS (125161813): guanine nucleotide-binding protein G(s) subunit alpha isoforms XLas isoform X1 [K04632]
  GNAQ (125150317): guanine nucleotide-binding protein G(q) subunit alpha [K04634]
  ITPR1 (125160881): inositol 1,4,5-triphosphate receptor type 1 [K04958]
  ITPR2 (125169550): inositol 1,4,5-triphosphate receptor type 2 [K04959]
  ITPR3 (125165400): inositol 1,4,5-triphosphate receptor type 3 [K04960]
  TSHB (125172765): thyrotropin subunit beta [K05251]
  PLCB4 (125162218): 1-phosphatidylinositol 4,5-bisphosphate phosphodiesterase beta-4 isoform X1 [K05858; EC 3.1.4.11]
  PLCB1 (125162435): 1-phosphatidylinositol 4,5-bisphosphate phosphodiesterase beta-1 isoform X1 [K05858; EC 3.1.4.11]
  PLCB2 (125167322): 1-phosphatidylinositol 4,5-bisphosphate phosphodiesterase beta-2 isoform X1 [K05858; EC 3.1.4.11]
  PLCB3 (125177240): 1-phosphatidylinositol 4,5-bisphosphate phosphodiesterase beta-3 isoform X1 [K05858; EC 3.1.4.11]
  CREB1 (125173452): cyclic AMP-responsive element-binding protein 1 isoform X1 [K05870]
  LRP2 (125173229): low density lipoprotein-related protein 2 [K06233]
  ADCY1 (125160918): adenylate cyclase type 1 [K08041; EC 4.6.1.1]
  ADCY2 (125170902): adenylate cyclase type 2 isoform X1 [K08042; EC 4.6.1.1]
  ADCY3 (125162135): adenylate cyclase type 3 isoform X1 [K08043; EC 4.6.1.1]
  ADCY4 (125167442): adenylate cyclase type 4 isoform X1 [K08044; EC 4.6.1.1]
  ADCY5 (125174584): adenylate cyclase type 5 [K08045; EC 4.6.1.1]
  ADCY6 (125171196): adenylate cyclase type 6 isoform X1 [K08046; EC 4.6.1.1]
  ADCY7 (125153013): adenylate cyclase type 7 isoform X1 [K08047; EC 4.6.1.1]
  ADCY8 (125156381): adenylate cyclase type 8 [K08048; EC 4.6.1.1]
  ADCY9 (125154541): adenylate cyclase type 9 [K08049; EC 4.6.1.1]
  CANX (125162576): calnexin isoform X1 [K08054]
  CGA (125166053): glycoprotein hormones alpha chain [K08522]
  CREB5 (125161255): cyclic AMP-responsive element-binding protein 5 isoform X1 [K09047]
  CREB3L1 (125146741): cyclic AMP-responsive element-binding protein 3-like protein 1 [K09048]
  CREB3L2 (125148303): cyclic AMP-responsive element-binding protein 3-like protein 2 isoform X1 [K09048]
  CREB3 (125150367): cyclic AMP-responsive element-binding protein 3 [K09048]
  CREB3L4 (125155795): cyclic AMP-responsive element-binding protein 3-like protein 4 [K09048]
  CREB3L3 (125160384): cyclic AMP-responsive element-binding protein 3-like protein 3 isoform X1 [K09048]
  ATF6B (125166104): cyclic AMP-dependent transcription factor ATF-6 beta isoform X1 [K09049]
  PAX8 (125162269): paired box protein Pax-8 [K09293]
  NKX2-1 (125168256): homeobox protein Nkx-2.1 [K09342]
  FOXE1 (125149839): forkhead box protein E1 [K09398]
  FOXE3 (125173910): forkhead box protein E3 [K09398]
  HSP90B1 (125170771): endoplasmin [K09487]
  HSPA5 (125150377): endoplasmic reticulum chaperone BiP [K09490; EC 5.6.1.10]
  PDIA4 (125160418): protein disulfide-isomerase A4 [K09582; EC 5.3.4.1]
  ASGR1 (125151625): asialoglycoprotein receptor 1 [K10063]
  ASGR2 (125152227): asialoglycoprotein receptor 2 [K10064]
  TG (125156419): thyroglobulin [K10809]
  DUOX1 (125167834): dual oxidase [K13411; EC 1.6.3.1, 1.11.1.-]
  DUOX2 (125167835): dual oxidase [K13411; EC 1.6.3.1, 1.11.1.-]
  SLC5A5 (125160577): sodium/iodide cotransporter isoform X1 [K14385]
  SLC26A4 (125160405): pendrin [K14702]
  ALB (125164072): albumin isoform X1 [K16141]
  IYD (125166389): iodotyrosine deiodinase [K17231; EC 1.21.1.1]
  DUOXA2 (125167837): dual oxidase maturation factor 2 [K17232]
  PRKCB (125154310): protein kinase C beta type isoform X1 [K19662; EC 2.7.11.13]
  PRKCG (125153700): protein kinase C gamma type isoform X1 [K19663; EC 2.7.11.13]
  TTR (125149577): transthyretin [K20731]
  SERPINA7 (125157029): thyroxine-binding globulin [K20734]
